Terpenoid backbone biosynthesis in Bacteroides plebeius M12 DSM 17135
Subsystem of AGORA2 Bacteroides plebeius M12 DSM 17135, a genome-scale metabolic model of Bacteroides plebeius M12 DSM 17135, version 2.01. It holds 10 reactions and 7 genes.

1. 1-deoxy-D-xylulose 5-phosphate synthase, EC 4.1.3.37
   Glyceraldehyde 3-phosphate + proton + Pyruvate => Carbon dioxide + 1-deoxy-D-xylulose 5-phosphate  (cytosol)
   Genes: 484018.6.1229.peg

2. 1-deoxy-D-xylulose reductoisomerase, reversible, EC 1.1.1.267
   1-deoxy-D-xylulose 5-phosphate + proton + Nicotinamide adenine dinucleotide phosphate - reduced <=> 2-C-methyl-D-erythritol 4-phosphate + Nicotinamide adenine dinucleotide phosphate  (cytosol)
   Genes: 484018.6.peg.3428

3. 2-C-methyl-D-erythritol 4-phosphate cytidylyltransferase, EC 2.7.7.60
   2-C-methyl-D-erythritol 4-phosphate + CTP + proton => 4-(cytidine 5-diphospho)-2-C-methyl-D-erythritol + Diphosphate  (cytosol)
   Genes: 484018.6.peg.3413

4. 4-(cytidine 5-diphospho)-2-C-methyl-D-erythritol kinase, EC 2.7.1.148
   4-(cytidine 5-diphospho)-2-C-methyl-D-erythritol + ATP => 2-phospho-4-(cytidine 5-diphospho)-2-C-methyl-D-erythritol + ADP + proton  (cytosol)
   Genes: 484018.6.peg.2075

5. 2-C-methyl-D-erythritol 2,4-cyclodiphosphate synthase, EC 4.6.1.12
   2-phospho-4-(cytidine 5-diphospho)-2-C-methyl-D-erythritol => 2-C-methyl-D-erythritol 2,4-cyclodiphosphate + CMP  (cytosol)
   Genes: 484018.6.peg.211

6. 2C-methyl-D-erythritol 2,4 cyclodiphosphate dehydratase, EC 1.17.7.1
   2-C-methyl-D-erythritol 2,4-cyclodiphosphate + Nicotinamide adenine dinucleotide - reduced => 1-hydroxy-2-methyl-2-(E)-butenyl 4-diphosphate + Water + Nicotinamide adenine dinucleotide  (cytosol)
   Genes: 484018.6.peg.3291

7. 1-hydroxy-2-methyl-2-(E)-butenyl 4-diphosphate reductase (dmpp), EC 1.17.1.2
   1-hydroxy-2-methyl-2-(E)-butenyl 4-diphosphate + proton + Nicotinamide adenine dinucleotide - reduced => Dimethylallyl diphosphate + Water + Nicotinamide adenine dinucleotide  (cytosol)
   Genes: 484018.6.peg.2854

8. 4-hydroxy-3-methylbut-2-enyl diphosphate reductase (NADP), reversible, EC 1.17.1.2
   1-hydroxy-2-methyl-2-(E)-butenyl 4-diphosphate + proton + Nicotinamide adenine dinucleotide phosphate - reduced <=> Dimethylallyl diphosphate + Water + Nicotinamide adenine dinucleotide phosphate  (cytosol)
   Genes: 484018.6.peg.2854

9. 1-hydroxy-2-methyl-2-(E)-butenyl 4-diphosphate reductase (ipdp), EC 1.17.1.2
   1-hydroxy-2-methyl-2-(E)-butenyl 4-diphosphate + proton + Nicotinamide adenine dinucleotide - reduced => Water + Isopentenyl diphosphate + Nicotinamide adenine dinucleotide  (cytosol)
   Genes: 484018.6.peg.2854

10. isopentenyl-diphosphateNAD(P)+ oxidoreductase, EC 1.17.1.2
   1-hydroxy-2-methyl-2-(E)-butenyl 4-diphosphate + proton + Nicotinamide adenine dinucleotide phosphate - reduced => Water + Isopentenyl diphosphate + Nicotinamide adenine dinucleotide phosphate  (cytosol)
   Genes: 484018.6.peg.2854

Genes: 484018.6.peg.2075, 484018.6.peg.2854, 484018.6.peg.3428, 484018.6.1229.peg, 484018.6.peg.3291, 484018.6.peg.211, 484018.6.peg.3413